Organism: Allium sativum
Source: MapMan bin assignment (PLAZA 5.0)

Genes assigned to this bin (2):
- Asa2G03333
- Asa8G03492

MapMan bin: Cell cycle organisation > organelle division > mitochondrion and peroxisome division > DRP3-recruiting factor (FIS1)
Identifier: 13.6.2.2
Parent bin: Cell cycle organisation > organelle division > mitochondrion and peroxisome division
